Organism: Corynebacterium silvaticum. Proteins placed by automatic annotation (unreviewed entries).

Sub-pathway: N(2)-acetyl-L-ornithine from L-glutamate
Step 1 of 4: amino-acid N-acetyltransferase (EC 2.3.1.1); glutamate N-acetyltransferase (EC 2.3.1.35). Genes: argJ (CBE74_05720, A0A7Y4LGI4)
  L-glutamate + acetyl-CoA = N-acetyl-L-glutamate + CoA + H(+) [RHEA:24292]
  N(2)-acetyl-L-ornithine + L-glutamate = N-acetyl-L-glutamate + L-ornithine [RHEA:15349]
Step 2 of 4: acetylglutamate kinase (EC 2.7.2.8). Genes: argB (CBE74_05725, A0A7Y4LGI7)
  N-acetyl-L-glutamate + ATP = N-acetyl-L-glutamyl 5-phosphate + ADP [RHEA:14629]
Step 3 of 4: N-acetyl-gamma-glutamyl-phosphate reductase (EC 1.2.1.38). Genes: argC (CBE74_05715, A0A7U5HLN6)
  N-acetyl-L-glutamate 5-semialdehyde + phosphate + NADP(+) = N-acetyl-L-glutamyl 5-phosphate + NADPH + H(+) [RHEA:21588]
Step 4 of 4: acetylornithine transaminase (EC 2.6.1.11). Genes: argD (CBE74_05730, A0A7U5HLP7)
  N(2)-acetyl-L-ornithine + 2-oxoglutarate = N-acetyl-L-glutamate 5-semialdehyde + L-glutamate [RHEA:18049]

Sub-pathway: carbamoyl phosphate from bicarbonate
Step 1 of 1: carbamoyl-phosphate synthase (glutamine-hydrolyzing) (EC 6.3.5.5). Genes: carA (CBE74_06715, A0A7Y4P973)
  hydrogencarbonate + L-glutamine + 2 ATP + H2O = carbamoyl phosphate + L-glutamate + 2 ADP + phosphate + 2 H(+) [RHEA:18633]
  L-glutamine + H2O = L-glutamate + NH4(+) [RHEA:15889]
Step 1 of 1: carbamoyl-phosphate synthase (glutamine-hydrolyzing) (EC 6.3.5.5); carbamoyl-phosphate synthase (ammonia) (EC 6.3.4.16). Genes: carB (CBE74_06710, A0A7Y4P9D5)
  hydrogencarbonate + L-glutamine + 2 ATP + H2O = carbamoyl phosphate + L-glutamate + 2 ADP + phosphate + 2 H(+) [RHEA:18633]
  hydrogencarbonate + NH4(+) + 2 ATP = carbamoyl phosphate + 2 ADP + phosphate + 2 H(+) [RHEA:18029]

Sub-pathway: L-arginine from L-ornithine and carbamoyl phosphate
Step 2 of 3: argininosuccinate synthase (EC 6.3.4.5). Genes: argG (CBE74_05745, A0A7Y4P9A0)
  L-citrulline + L-aspartate + ATP = 2-(N(omega)-L-arginino)succinate + AMP + diphosphate + H(+) [RHEA:10932]
Step 3 of 3: argininosuccinate lyase (EC 4.3.2.1). Genes: argH (CBE74_05750, A0A7Y4P8R6)
  2-(N(omega)-L-arginino)succinate = fumarate + L-arginine [RHEA:24020]

Not placed at a step:
Other members. Genes: argR (CBE74_05740, A0A7U5HLP3)

Pathway: L-arginine biosynthesis (amino-acid biosynthesis) in Corynebacterium silvaticum.
